RNA biosynthesis > transcriptional regulation > Homeobox  transcription factor superfamily > transcription factor (KNOX)
Brassica rapa, MapMan bin assignment (PLAZA 5.0)

Identifier: 15.5.3.4
Parent bin: RNA biosynthesis > transcriptional regulation > Homeobox  transcription factor superfamily

Genes assigned to this bin (13):
BraA02t05064Z BraA02t06715Z BraA06t26522Z BraA03t09823Z BraA03t15166Z BraA03t12008Z BraA01t00592Z BraA02t08949Z BraA09t37271Z BraA09t36982Z BraA09t39621Z BraA09t37219Z BraA08t34750Z
